FMN biosynthesis in Candidatus Moduliflexus flocculans

Class: Cofactor biosynthesis. Proteins placed by automatic annotation (unreviewed entries).

Sub-pathway: FMN from riboflavin (ATP route)
Step 1 of 1: riboflavin kinase (EC 2.7.1.26); FAD synthase (EC 2.7.7.2). Genes: U14_04987 (A0A081BQN3)
  riboflavin + ATP = FMN + ADP + H(+) [RHEA:14357]
  FMN + ATP + H(+) = FAD + diphosphate [RHEA:17237]
